Selenocysteinyl-tRNA(Sec) biosynthesis in Trichinella patagoniensis

Class: Aminoacyl-tRNA biosynthesis. Proteins placed by automatic annotation (unreviewed entries).

Sub-pathway: selenocysteinyl-tRNA(Sec) from L-seryl-tRNA(Sec) (archaeal/eukaryal route)
Step 2 of 2: O-phospho-L-seryl-tRNA(Sec):L-selenocysteinyl-tRNA synthase (EC 2.9.1.2). Genes: SEPSECS (T12_14816, A0A0V1ABP5)
  O-phospho-L-seryl-tRNA(Sec) + selenophosphate + H2O = L-selenocysteinyl-tRNA(Sec) + 2 phosphate [RHEA:25041]
